# Amino acid metabolism > glutamate group amino acid biosynthesis > histidine > histidinol-phosphate phosphatase

Organism: Marchantia polymorpha
Source: MapMan bin assignment (MapMan store resource 538)

Genes assigned to this bin (1):
- mapoly0009s0236

Identifier: 4.1.2.8
Parent bin: Amino acid metabolism > glutamate group amino acid biosynthesis > histidine
